Streptococcus salivarius JIM8777

Carbohydrate-active enzymes of this genome, by CAZy family (locus or protein name [GenBank protein]).
Taxonomy ID: 347253
Lineage: cellular organisms; Bacteria; Bacillati; Bacillota; Bacilli; Lactobacillales; Streptococcaceae; Streptococcus; Streptococcus salivarius
Glycoside Hydrolases (GH) in 32 proteins; GlycosylTransferases (GT) in 40 proteins; Carbohydrate Esterases (CE) in 2 proteins; Carbohydrate-Binding Modules (CBM) in 8 proteins

GH1 (2): SALIVA_1702 (Bgla2) [CCB96006.1]; SALIVA_1054 (BglA) [CCB95369.1]
GH2 (1): SALIVA_1399 (LacZ) [CCB95710.1]
GH13 (3): SALIVA_1589 (AmyS) [CCB95895.1]; SALIVA_1406 (DexB) [CCB95717.1]; SALIVA_1951 (TreA) [CCB96246.1]
GH23 (1): SALIVA_1258 [CCB95570.1]
GH25 (3): SALIVA_0748 [CCB95074.1]; SALIVA_0957 [CCB95275.1]; SALIVA_1070 [CCB95385.1]
GH32 (2): SALIVA_1805 (ScrB) [CCB96107.1]; SALIVA_0329 [CCB94679.1]
GH66 (1): SALIVA_0163 [CCB94514.1]
GH68 (1): SALIVA_0330 (FtF) [CCB94680.1]
GH70 (6): SALIVA_1432 [CCB95742.1]; SALIVA_0856 [CCB95177.1]; SALIVA_0857 (GtfB) [CCB95178.1]; SALIVA_0855 (GtfD) [CCB95176.1]; SALIVA_1429 [CCB95739.1]; SALIVA_1454 [CCB95764.1]
GH73 (4): SALIVA_1205 (Mur2) [CCB95518.1]; SALIVA_0130 (AcmC) [CCB94493.1]; SALIVA_0483 [CCB94814.1]; SALIVA_1009 [CCB95325.1]
GH77 (1): SALIVA_1084 (MalQ) [CCB95399.1]
GH87 (1): SALIVA_0762 [CCB95088.1]
GHnc (2): SALIVA_0946 (Orf1626) [CCB95265.1]; SALIVA_2064 [CCB96357.1]
GT1 (2): SALIVA_1336 [CCB95646.1]; SALIVA_1340 (OleD) [CCB95650.1]
GT2 (11): SALIVA_1540 (CsbB) [CCB95848.1]; SALIVA_2041 (BcsA) [CCB96334.1]; SALIVA_1537 (RgpbC) [CCB95845.1]; SALIVA_0854 [CCB95175.1]; SALIVA_1041 (EpsI) [CCB95356.1]; SALIVA_1338 (Fnv0895) [CCB95648.1]; SALIVA_1532 [CCB95840.1]; SALIVA_1534 (RgpeC) [CCB95842.1]; SALIVA_2040 [CCB96333.1]; SALIVA_1042 [CCB95357.1]; SALIVA_1700 [CCB96004.1]
GT2+GT8 (1): SALIVA_1469 [CCB95779.1]
GT4 (9): SALIVA_1038 (EpsF) [CCB95353.1]; SALIVA_0578 (Spt14) [CCB94909.1]; SALIVA_0390 [CCB94728.1]; SALIVA_0577 [CCB94908.1]; SALIVA_0970 [CCB95287.1]; SALIVA_1039 (EpsG) [CCB95354.1]; SALIVA_1463 [CCB95773.1]; SALIVA_1538 (RgpaC) [CCB95846.1]; SALIVA_1698 (possible fragment) [CCB96002.1]
GT5 (1): SALIVA_1485 [CCB95795.1]
GT8 (4): SALIVA_0391 [CCB94729.1]; SALIVA_1462 [CCB95772.1]; SALIVA_1701 [CCB96005.1]; SALIVA_1699 [CCB96003.1]
GT28 (1): SALIVA_0786 (MurG) [CCB95110.1]
GT35 (2): SALIVA_1085 (GlgP) [CCB95400.1]; SALIVA_1484 [CCB95794.1]
GT51 (3): SALIVA_0208 (Pbp2A) [CCB94559.1]; SALIVA_0231 (Pbp1A) [CCB94582.1]; SALIVA_1937 (Pbp1B) [CCB96232.1]
GT113 (2): SALIVA_1459 (YefG) [CCB95769.1]; SALIVA_1047 (EpsN) [CCB95362.1]
GT119 (2): SALIVA_0470 (FtsW) [CCB94803.1]; SALIVA_0858 (RodA) [CCB95179.1]
GT125 (1): SALIVA_1043 (EpsK) [CCB95358.1]
CE4 (1): SALIVA_1620 [CCB95926.1]
CE9 (1): SALIVA_0488 (ManD) [CCB94819.1]
CBM41+CBM41+CBM48+GH13 (1): SALIVA_1072 (PulA) [CCB95387.1]
CBM41+CBM48+GH13 (1): SALIVA_1489 (fragment) [CCB95799.1]
CBM48+GH13 (1): SALIVA_1488 (GlgB) [CCB95798.1]
CBM50 (2): SALIVA_1846 [CCB96145.1]; SALIVA_2065 [CCB96358.1]
CBM66+GH32+CBM66 (1): SALIVA_1307 [CCB95617.1]